Organism: Rhizobium subbaraonis. Proteins placed by automatic annotation (unreviewed entries).

Sub-pathway: L-serine from 3-phospho-D-glycerate
Step 1 of 3: phosphoglycerate dehydrogenase (EC 1.1.1.95). Genes: SAMN05892877_103361 (A0A285U6K3)
  (2R)-3-phosphoglycerate + NAD(+) = 3-phosphooxypyruvate + NADH + H(+) [RHEA:12641]
Step 2 of 3: phosphoserine transaminase (EC 2.6.1.52). Genes: SAMN05892877_103360 (A0A285U5Q7)
  O-phospho-L-serine + 2-oxoglutarate = 3-phosphooxypyruvate + L-glutamate [RHEA:14329]
  4-(phosphooxy)-L-threonine + 2-oxoglutarate = (R)-3-hydroxy-2-oxo-4-phosphooxybutanoate + L-glutamate [RHEA:16573]
Step 3 of 3: phosphoserine phosphatase (EC 3.1.3.3). Genes: SAMN05892877_10752 (A0A285UFL9)
  O-phospho-L-serine + H2O = L-serine + phosphate [RHEA:21208]
  O-phospho-D-serine + H2O = D-serine + phosphate [RHEA:24873]

Pathway: L-serine biosynthesis (amino-acid biosynthesis) in Rhizobium subbaraonis.
